A KEGG organism pathway
Organism: Drosophila yakuba (Eukaryotes > Animals > Insects > Diptera)
Derived from the reference map by orthology, which does not show that the pathway is active here.

[Interactions and regulation (reference wiring, genes placed by orthology)]
* Dyak_GE22576 [CTU1] activates Dyak_GE12647 [CTU2].
* Dyak_GE18561 [iscS] activates Dyak_GE18783 [MOCS3].
* Dyak_GE20399 [URM1] activates Dyak_GE18783 [MOCS3].
* Dyak_GE10737 [MOCS2B] binds Dyak_GE18783 [MOCS3] and Dyak_GE10736 [MOCS2A].

[Genes]
* Dyak_GE10736: uncharacterized protein [K21232]
* Dyak_GE10737: uncharacterized protein [K03635; EC 2.8.1.12]
* Dyak_GE12647: uncharacterized protein [K14169]
* Dyak_GE18561: uncharacterized protein [K04487; EC 2.8.1.7]
* Dyak_GE18783: uncharacterized protein [K11996; EC 2.7.7.80, 2.8.1.11]
* Dyak_GE20399: uncharacterized protein [K12161]
* Dyak_GE22576: uncharacterized protein [K14168; EC 2.7.7.-]

Name of this pathway: Sulfur relay system - Drosophila yakuba
KEGG pathway dya04122
Class: Genetic Information Processing > Folding, sorting and degradation
